Xylan degradation in Vibrio ruber DSM 16370

Class: Glycan degradation. Proteins placed by automatic annotation (unreviewed entries).

Other members. Genes: VR7878_03758 (A0A1R4LTY4)
